AGORA2 Staphylococcus equorum subsp equorum Mu2: Fructose and mannose metabolism
Organism: Staphylococcus equorum subsp equorum Mu2
12 reactions and 15 genes.

- D-Fructose 1-phosphate <-> Dihydroxyacetone phosphate + D-Glyceraldehyde in the cytosol. D-Fructose 1-Phosphate D-Glyceraldehyde-3-Phosphate-Lyase (EC 4.1.2.13), encoded by g.24945.CDS.377.
- ATP + D-Glyceraldehyde -> ADP + Glyceraldehyde 3-phosphate + H+ in the cytosol. Triokinase (EC 2.7.1.28), encoded by g.24945.CDS.1745 or g.24945.CDS.832 or g.24945.CDS.312.
- ATP + L-fucose -> ADP + L-Fucose 1-phosphate + H+ in the cytosol. Fucokinase (EC 2.7.1.52), encoded by g.24945.CDS.999.
- ATP + D-Mannose -> ADP + H+ + D-Mannose 6-phosphate in the cytosol. Hexokinase (D-Mannose:ATP) (EC 2.7.1.1, 2.7.1.7), no gene assigned.
- D-Mannose 6-phosphate <-> D-Fructose 6-phosphate in the cytosol. Mannose-6-Phosphate Isomerase (EC 5.3.1.8), encoded by g.24945.CDS.185 or g.24945.CDS.24.
- D-Mannitol 1-phosphate + NAD+ <-> D-Fructose 6-phosphate + H+ + NADH in the cytosol. mannitol-1-phosphate 5-dehydrogenase (EC 1.1.1.17), encoded by g.24945.CDS.737 or g.24945.CDS.737.
- NAD+ + D-Sorbitol 6-phosphate <-> D-Fructose 6-phosphate + H+ + NADH in the cytosol. sorbitol-6-phosphate dehydrogenase (EC 1.1.1.140), encoded by g.24945.CDS.1435 or g.24945.CDS.1435.
- D-Fructose 6-phosphate + UTP -> D-Fructose 1,6-bisphosphate + H+ + UDP in the cytosol. UTP:D-Fructose-6-Phosphate 1-Phosphotransferase, encoded by g.24945.CDS.1603 or g.24945.CDS.1517.
- D-Mannose 1-phosphate <-> D-Mannose 6-phosphate in the cytosol. Phosphomannomutase (EC 5.4.2.8), encoded by g.24945.CDS.1572.
- NAD+ + D-glucitol -> D-Fructose + H+ + NADH in the cytosol. D-Sorbitol Dehydrogenase (D-Fructose Producing) (EC 1.1.1.14, 1.1.1.15), encoded by g.24945.CDS.605.
- ATP + D-Fructose -> ADP + D-Fructose 6-phosphate + H+ in the cytosol. Hexokinase (D-Fructose:ATP) (EC 2.7.1.1, 2.7.1.4), no gene assigned.
- D-glucose <-> D-Fructose in the cytosol. xylose isomerase (EC 5.3.1.5), encoded by g.24945.CDS.596 or g.24945.CDS.1840.